Organism: Chenopodium quinoa
Source: MapMan bin assignment (PLAZA 5.0)

Fatty CoA reductase (12):
LOC110689623 LOC110715077 LOC110684270 LOC110696622 LOC110696624 AUR62031347 AUR62031352 LOC110696625 LOC110684487 LOC110739444 LOC110716708 AUR62009787

Wax ester synthase diacylglycerol acyltransferase (7):
- LOC110725144 (O-acyltransferase WSD1-like)
- LOC110725142 (O-acyltransferase WSD1-like)
- LOC110714505 (O-acyltransferase WSD1-like)
- AUR62019391
- AUR62019390
- LOC110714120 (O-acyltransferase WSD1-like)
- LOC110725587 (O-acyltransferase WSD1-like)

MapMan bin: Cell wall organisation > cutin and suberin > cuticular lipid formation > acyl-reduction pathway
Identifier: 21.9.1.6
Parent bin: Cell wall organisation > cutin and suberin > cuticular lipid formation
Child terms with annotated genes: Cell wall organisation > cutin and suberin > cuticular lipid formation > acyl-reduction pathway > fatty acyl CoA reductase (12); Cell wall organisation > cutin and suberin > cuticular lipid formation > acyl-reduction pathway > wax ester synthase and diacylglycerol acyltransferase (7)
